A KEGG organism pathway
Organism: Azorhizobium caulinodans (Prokaryotes > Bacteria > Alphaproteobacteria > Azorhizobium)
Projected from a reference pathway through KEGG orthologs, so not all of it need apply to this organism.

## Reactions
- 3-Oxo-OPC8-CoA => OPC6-CoA. OPC6-CoA + Acetyl-CoA <=> CoA + 3-Oxo-OPC8-CoA (R07891, EC 2.3.1.16). Catalysed by acetyl-CoA acyltransferase: AZC_2972.
- 3-Oxo-OPC6-CoA => OPC4-CoA. OPC4-CoA + Acetyl-CoA <=> CoA + 3-Oxo-OPC6-CoA (R07895, EC 2.3.1.16). Catalysed by acetyl-CoA acyltransferase: AZC_2972.
- 3-Oxo-OPC4-CoA => (+)-7-Isojasmonic acid CoA. (+)-7-Isojasmonic acid CoA + Acetyl-CoA <=> CoA + 3-Oxo-OPC4-CoA (R07899, EC 2.3.1.16). Catalysed by acetyl-CoA acyltransferase: AZC_2972.

Name of this pathway: alpha-Linolenic acid metabolism - Azorhizobium caulinodans
KEGG pathway azc00592
Class: Metabolism > Lipid metabolism
